# Nucleotide excision repair - Pseudomonas trivialis
KEGG pathway ptv03420
Organism: Pseudomonas trivialis (Prokaryotes > Bacteria > other Gammaproteobacteria > Pseudomonas)
Derived from the reference map by orthology, which does not show that the pathway is active here.
Class: Genetic Information Processing > Replication and repair

Genes
- AA957_06285: transcription-repair coupling factor [K03723; EC 5.6.2.4]
- AA957_27150: excinuclease ABC subunit A [K03701]
- AA957_17580: excinuclease ABC subunit A [K03701]
- AA957_23595: excinuclease ABC subunit B [K03702]
- uvrC (AA957_03640): excinuclease ABC subunit C [K03703]
- uvrD (AA957_14740): DNA-dependent helicase II [K03657; EC 5.6.2.4]
- AA957_14040: DNA polymerase I [K02335; EC 2.7.7.7]
- AA957_16495: NAD-dependent DNA ligase LigB [K01972; EC 6.5.1.2]
- AA957_21885: NAD-dependent DNA ligase LigA [K01972; EC 6.5.1.2]
- AA957_00280: ATP-dependent DNA helicase [K10844; EC 5.6.2.3]
